Organism: Escherichia coli O83:H1 str. NRG 857C. Proteins placed by automatic annotation (unreviewed entries).

Sub-pathway: D-alanine from L-alanine
Step 1 of 1: alanine racemase (EC 5.1.1.1). Genes: dadX (NRG857_06075, A0A0H3EIS4), alr (NRG857_20245, A0A0H3ERU6)
  L-alanine = D-alanine [RHEA:20249]

Pathway: D-alanine biosynthesis (amino-acid biosynthesis) in Escherichia coli O83:H1 str. NRG 857C.
